Organism: Kiloniella litopenaei. Proteins placed by automatic annotation (unreviewed entries).

Member: fructose-bisphosphate aldolase (EC 4.1.2.13). Genes: WH95_06945 (A0A0M2RAI7)
  beta-D-fructose 1,6-bisphosphate = D-glyceraldehyde 3-phosphate + dihydroxyacetone phosphate [RHEA:14729]

Pathway: Calvin cycle (carbohydrate biosynthesis) in Kiloniella litopenaei.
